One subsystem of AGORA2 Micrococcus luteus RIT305, a genome-scale metabolic model of Micrococcus luteus RIT305, version 2.01: 11 reactions and 12 genes.
Reactions are grouped by the subsystem they have in other AGORA2 strains.

1. N-Acetylglucosamine-6-Phosphate Deacetylase, EC 3.5.1.25
   N-acetyl-D-glucosamine 6-phosphate(2-) + H2O => Acetate + D-Glucosamine 6-phosphate  (cytoplasm)
   Genes: Micrococcus_luteus_RIT305__.RAST.CDS.677 or Micrococcus_luteus_RIT305__.RAST.CDS.1758
   Rhea 22939; KEGG R02059; MetaNetX MNXR95528

2. Glucosamine-6-Phosphate Deaminase, EC 3.5.99.6
   D-Glucosamine 6-phosphate + H2O => D-Fructose 6-phosphate + Ammonium  (cytoplasm)
   Genes: Micrococcus_luteus_RIT305__.RAST.CDS.678
   Rhea 12175; KEGG R00765; MetaNetX MNXR99905

3. Glutamine-Fructose-6-Phosphate Transaminase, EC 2.6.1.16
   D-Fructose 6-phosphate + L-glutamine => D-Glucosamine 6-phosphate + L-glutamate  (cytoplasm)
   Genes: Micrococcus_luteus_RIT305__.RAST.CDS.1249
   MetaNetX MNXR100107

4. UDP-N-Acetylglucosamine Diphosphorylase, EC 2.7.7.23
   N-Acetyl-D-glucosamine 1-phosphate + H+ + UTP => Diphosphate + UDP-N-acetyl-alpha-D-glucosamine(2-)  (cytoplasm)
   Genes: Micrococcus_luteus_RIT305__.RAST.CDS.2397 and Micrococcus_luteus_RIT305__.RAST.CDS.2397
   MetaNetX MNXR105033

5. UDP-N-acetylglucosamine 2-epimerase, EC 5.1.3.14
   UDP-N-acetyl-alpha-D-glucosamine(2-) <=> UDP-N-acetyl-D-mannosamine  (cytoplasm)
   Genes: Micrococcus_luteus_RIT305__.RAST.CDS.252
   MetaNetX MNXR55976

6. beta-1,4-N-acetylmannosaminyltransferase, EC 2.4.1.187
   UDP-N-acetyl-D-mannosamine + Undecaprenyl diphospho N-acetyl-glucosamine <=> N-Acetyl-beta-D-mannosaminyl-1,4-N-acetyl-D- glucosaminyldiphosphoundecaprenol + H+ + UDP  (cytoplasm)
   MetaNetX MNXR71097

7. UDP-N-acetyl-D-glucosamine 2-epimerase (Hydrolysis), EC 3.2.1.183, 5.1.3.14, 5.1.3.7
   H2O + UDP-N-acetyl-alpha-D-glucosamine(2-) <=> N-acetyl-D-mannosamine + H+ + UDP  (cytoplasm)
   Genes: Micrococcus_luteus_RIT305__.RAST.CDS.252
   KEGG R00414; MetaNetX MNXR105025

8. N-acetylneuraminate synthase, EC 2.5.1.56, 4.1.3.19
   N-acetyl-D-mannosamine + H2O + Phosphoenolpyruvate => N-acetylneuraminate + phosphate  (cytoplasm)
   Genes: Micrococcus_luteus_RIT305__.RAST.CDS.2386
   MetaNetX MNXR26433

9. CMP Sialic Acid Synthase, EC 2.7.7.43
   N-acetylneuraminate + CTP => CMP-N-acetyl-beta-neuraminate(2-) + Diphosphate  (cytoplasm)
   Genes: Micrococcus_luteus_RIT305__.RAST.CDS.2387
   MetaNetX MNXR68555

10. UDP-N-Acetylglucosamine 4-Epimerase, EC 5.1.3.7
   UDP-N-acetyl-alpha-D-glucosamine(2-) <=> UDP-N-acetyl-D-galactosamine(2-)  (cytoplasm)
   Genes: Micrococcus_luteus_RIT305__.RAST.CDS.1239 or Micrococcus_luteus_RIT305__.RAST.CDS.2375 or Micrococcus_luteus_RIT305__.RAST.CDS.1250
   MetaNetX MNXR55978

11. UDP-N-acetylglucosamine 1-carboxyvinyltransferase (EC 2.5.1.7)
   Phosphoenolpyruvate + UDP-N-acetyl-alpha-D-glucosamine(2-) <=> phosphate + UDP-N-acetyl-3-O-(1-carboxyvinyl)-D-glucosamine  (cytoplasm)
   Genes: Micrococcus_luteus_RIT305__.RAST.CDS.655
   MetaNetX MNXR55980

Subsystem: Aminosugar metabolism